Betaine biosynthesis via choline pathway in Ancylobacter rudongensis

Class: Amine and polyamine biosynthesis. Proteins placed by automatic annotation (unreviewed entries).

Sub-pathway: betaine aldehyde from choline (cytochrome c reductase route)
Step 1 of 1: choline dehydrogenase (EC 1.1.99.1). Genes: SAMN05660859_3250 (A0A1G4TZ77)
  choline + A = betaine aldehyde + AH2 [RHEA:17433]

Sub-pathway: betaine from betaine aldehyde
Step 1 of 1: betaine-aldehyde dehydrogenase (EC 1.2.1.8). Genes: betI (SAMN05660859_3249, A0A1G4TX85)
  betaine aldehyde + NAD(+) + H2O = glycine betaine + NADH + 2 H(+) [RHEA:15305]
  betaine aldehyde + NADP(+) + H2O = glycine betaine + NADPH + 2 H(+) [RHEA:30067]
